Glycogen metabolism in Strix occidentalis caurina

Class: Glycan biosynthesis. Proteins placed by automatic annotation (unreviewed entries).

Other members. Genes: ENSSOCG00000002627.1 (A0A8D0ESR9), ENSSOCG00000015008.1 (A0A8D0FQI6), ENSSOCG00000014367.1 (A0A8D0FT98)
